# phosphatidylinositol 3-kinase signaling pathway

Organism: Ictidomys tridecemlineatus
Source: Rat Genome Database Pathway Ontology annotations
Evidence codes: ISO sequence orthology

Phosphatidylinositol kinases represent a family of lipid kinases that phosphorylate the 3' position of the inositol ring in target substrates. They are grouped into three classes: class I, further subdivided into subclass A and B, class II and class III. By far the best known and characterized is class I, particularly IA that signals downstream of receptor tyrosine kinases and engages the Akt family of kinases.

Genes annotated directly (1):
- Pik3c3 (phosphatidylinositol 3-kinase catalytic subunit type 3): ISO PMID:12244116

Further genes annotated to more specific terms (91):
- Adap1 (ArfGAP with dual PH domains 1)
- Akt1 (AKT serine/threonine kinase 1)
- Akt2 (AKT serine/threonine kinase 2)
- Akt3 (AKT serine/threonine kinase 3)
- Arap3 (ArfGAP with RhoGAP domain, ankyrin repeat and PH domain 3)
- Arf1 (ARF GTPase 1)
- Arf5 (ARF GTPase 5)
- Arf6 (ARF GTPase 6)
- Bad (BCL2 associated agonist of cell death)
- Blk (BLK proto-oncogene, Src family tyrosine kinase)
- Blnk (B cell linker)
- Btk (Bruton tyrosine kinase)
- Casp9 (caspase 9)
- Cdkn1a (cyclin dependent kinase inhibitor 1A)
- Cdkn1b (cyclin dependent kinase inhibitor 1B)
- Chuk (component of inhibitor of nuclear factor kappa B kinase complex)
- Ckb (creatine kinase B)
- Cyth1 (cytohesin 1)
- Cyth2 (cytohesin 2)
- Cyth3 (cytohesin 3)
- Dapp1 (dual adaptor of phosphotyrosine and 3-phosphoinositides 1)
- Esr1 (estrogen receptor 1)
- Fgr (FGR proto-oncogene, Src family tyrosine kinase)
- Foxo1 (forkhead box O1)
- Foxo3 (forkhead box O3)
- Foxo4 (forkhead box O4)
- Fyn (FYN proto-oncogene, Src family tyrosine kinase)
- Gsk3a (glycogen synthase kinase 3 alpha)
- Gsk3b (glycogen synthase kinase 3 beta)
- Hck (HCK proto-oncogene, Src family tyrosine kinase)
- Hif1a (hypoxia inducible factor 1 subunit alpha)
- Hras (HRas proto-oncogene, GTPase)
- Hsp90aa1 (heat shock protein 90 alpha family class A member 1)
- Inpp5d (inositol polyphosphate-5-phosphatase D)
- Inppl1 (inositol polyphosphate phosphatase like 1)
- Insr (insulin receptor)
- Itk (IL2 inducible T cell kinase)
- Kpna1 (karyopherin subunit alpha 1)
- Lck (LCK proto-oncogene, Src family tyrosine kinase)
- LOC101964684 (phosphatidylinositol 3-kinase regulatory subunit beta)
- Lyn (LYN proto-oncogene, Src family tyrosine kinase)
- Map3k5 (mitogen-activated protein kinase kinase kinase 5)
- Mapkap1 (MAPK associated protein 1)
- Mlst8 (MTOR associated protein MLST8)
- Mtor (mechanistic target of rapamycin kinase)
- Nras (NRAS proto-oncogene, GTPase)
- Pdpk1 (3-phosphoinositide dependent protein kinase 1)
- Pgr (progesterone receptor)
- Phlpp1 (PH domain and leucine rich repeat protein phosphatase 1)
- Phlpp2 (PH domain and leucine rich repeat protein phosphatase 2)
- Pik3ca (phosphatidylinositol-4,5-bisphosphate 3-kinase catalytic subunit alpha)
- Pik3cb (phosphatidylinositol-4,5-bisphosphate 3-kinase catalytic subunit beta)
- Pik3cd (phosphatidylinositol-4,5-bisphosphate 3-kinase catalytic subunit delta)
- Pik3cg (phosphatidylinositol-4,5-bisphosphate 3-kinase catalytic subunit gamma)
- Pik3r1 (phosphoinositide-3-kinase regulatory subunit 1)
- Pik3r3 (phosphoinositide-3-kinase regulatory subunit 3)
- Pik3r5 (phosphoinositide-3-kinase regulatory subunit 5)
- Pik3r6 (phosphoinositide-3-kinase regulatory subunit 6)
- Plcg1 (phospholipase C gamma 1)
- Plcg2 (phospholipase C gamma 2)
- Plekha1 (pleckstrin homology domain containing A1)
- Plekha2 (pleckstrin homology domain containing A2)
- Ppp2ca (protein phosphatase 2 catalytic subunit alpha)
- Ppp2cb (protein phosphatase 2 catalytic subunit beta)
- Ppp2r1a (protein phosphatase 2 scaffold subunit Aalpha)
- Ppp2r1b (protein phosphatase 2 scaffold subunit Abeta)
- Ppp2r2a (protein phosphatase 2 regulatory subunit Balpha)
- Prkaca (protein kinase cAMP-activated catalytic subunit alpha)
- Prkdc (protein kinase, DNA-activated, catalytic subunit)
- Pten (phosphatase and tensin homolog)
- Rac1 (Rac family small GTPase 1)
- Raf1 (Raf-1 proto-oncogene, serine/threonine kinase)
- Rap1a (RAP1A, member of RAS oncogene family)
- Rhoa (ras homolog family member A)
- Rictor (RPTOR independent companion of MTOR complex 2)
- Sfn (stratifin)
- Sgk1 (serum/glucocorticoid regulated kinase 1)
- Slc2a4 (solute carrier family 2 member 4)
- Sp1 (Sp1 transcription factor)
- Src (SRC proto-oncogene, non-receptor tyrosine kinase)
- Syk (spleen associated tyrosine kinase)
- Tbc1d4 (TBC1 domain family member 4)
- Vegfa (vascular endothelial growth factor A)
- Yes1 (YES proto-oncogene 1, Src family tyrosine kinase)
- Ywhab (tyrosine 3-monooxygenase/tryptophan 5-monooxygenase activation protein beta)
- Ywhae (tyrosine 3-monooxygenase/tryptophan 5-monooxygenase activation protein epsilon)
- Ywhag (tyrosine 3-monooxygenase/tryptophan 5-monooxygenase activation protein gamma)
- Ywhah (tyrosine 3-monooxygenase/tryptophan 5-monooxygenase activation protein eta)
- Ywhaq (tyrosine 3-monooxygenase/tryptophan 5-monooxygenase activation protein theta)
- Ywhaz (tyrosine 3-monooxygenase/tryptophan 5-monooxygenase activation protein zeta)
- Zap70 (zeta chain of T cell receptor associated protein kinase 70)

Identifier: PW:0000595
Parent terms: is a signaling pathway involving second messengers
Child terms with annotated genes: altered phosphatidylinositol 3-kinase signaling pathway (5); phosphatidylinositol 3-kinase class I signaling pathway (91)
